L-isoleucine biosynthesis in Phyllobacterium bourgognense

Class: Amino-acid biosynthesis. Proteins placed by automatic annotation (unreviewed entries).

Sub-pathway: 2-oxobutanoate from L-threonine
Step 1 of 1: threonine ammonia-lyase (EC 4.3.1.19). Genes: ilvA (C7476_102427, A0A368Z4Q5)
  L-threonine = 2-oxobutanoate + NH4(+) [RHEA:22108]

Sub-pathway: 2-oxobutanoate from pyruvate
Step 1 of 3: (R)-citramalate synthase (EC 2.3.3.21). Genes: C7476_10369 (A0A368YZY3)
  pyruvate + acetyl-CoA + H2O = (3R)-citramalate + CoA + H(+) [RHEA:19045]

Sub-pathway: L-isoleucine from 2-oxobutanoate
Step 1 of 4: acetolactate synthase (EC 2.2.1.6). Genes: C7476_102106 (A0A368Z2W6), C7476_102105 (A0A368Z4G4)
  2 pyruvate + H(+) = (2S)-2-acetolactate + CO2 [RHEA:25249]
Step 2 of 4: ketol-acid reductoisomerase (NADP(+)) (EC 1.1.1.86); ketol-acid reductoisomerase [NAD(P)(+)] (EC 1.1.1.383). Genes: ilvC (C7476_102118, A0A368Z105)
  (2R)-2,3-dihydroxy-3-methylbutanoate + NADP(+) = (2S)-2-acetolactate + NADPH + H(+) [RHEA:22068]
  (2R,3R)-2,3-dihydroxy-3-methylpentanoate + NADP(+) = (S)-2-ethyl-2-hydroxy-3-oxobutanoate + NADPH + H(+) [RHEA:13493]
Step 3 of 4: dihydroxy-acid dehydratase (EC 4.2.1.9). Genes: ilvD (C7476_104344, A0A368YZD4)
  (2R,3R)-2,3-dihydroxy-3-methylpentanoate = (S)-3-methyl-2-oxopentanoate + H2O [RHEA:27694]
  (2R)-2,3-dihydroxy-3-methylbutanoate = 3-methyl-2-oxobutanoate + H2O [RHEA:24809]
Step 4 of 4: branched-chain-amino-acid transaminase (EC 2.6.1.42). Genes: ilvE (C7476_106247, A0A368YSN5)
  L-isoleucine + 2-oxoglutarate = (S)-3-methyl-2-oxopentanoate + L-glutamate [RHEA:24801]
  L-leucine + 2-oxoglutarate = 4-methyl-2-oxopentanoate + L-glutamate [RHEA:18321]
  L-valine + 2-oxoglutarate = 3-methyl-2-oxobutanoate + L-glutamate [RHEA:24813]
